# Teichoic acid biosynthesis - Paenibacillus lautus
KEGG pathway plw00552
Organism: Paenibacillus lautus (Prokaryotes > Bacteria > Bacilli > Paenibacillus)
Projected from a reference pathway through KEGG orthologs, so not all of it need apply to this organism.
Class: Metabolism > Glycan biosynthesis and metabolism

Teichoic acids (TAs) are a class of cell surface glycopolymers found in the cell wall of Gram-positive bacteria. They are anionic polymers consisting of glycerol phosphate (GroP) or ribitol phosphate (RboP) repeat units linked by phosphodiester bonds. There are two types of teichoic acids: wall teichoic acid (WTA), which is attached to peptidoglycan by a disaccharide linkage unit, and lipoteichoic acid (LTA), which is attached to the plasma membrane by the Glc-DAG anchor. The repat units of both WTA and LTA may further be modified by glycosyl residues and/or D-alanine esters, generating structural variations.

Reactions
* di-trans,poly-cis-Undecaprenyl diphosphate => di-trans,poly-cis-Undecaprenyl phosphate. di-trans,poly-cis-Undecaprenyl diphosphate + H2O <=> di-trans,poly-cis-Undecaprenyl phosphate + Orthophosphate (R05627, EC 3.6.1.27). Catalysed by undecaprenyl-diphosphatase: D5F53_03565, D5F53_05085, D5F53_25590.
* UDP-N-acetyl-D-glucosamine + di-trans,poly-cis-Undecaprenyl phosphate => N-Acetyl-alpha-D-glucosaminyl-diphospho-ditrans,octacis-undecaprenol. UDP-N-acetyl-D-glucosamine + di-trans,poly-cis-Undecaprenyl phosphate <=> N-Acetyl-alpha-D-glucosaminyl-diphospho-ditrans,octacis-undecaprenol + UMP (R12859, EC 2.7.8.33). Catalysed by UDP-GlcNAc:undecaprenyl-phosphate/decaprenyl-phosphate GlcNAc-1-phosphate transferase: D5F53_00405.
* N-Acetyl-alpha-D-glucosaminyl-diphospho-ditrans,octacis-undecaprenol + UDP-N-acetyl-D-mannosamine => N-Acetyl-beta-D-mannosaminyl-(1->4)-N-acetyl-alpha-D-glucosaminyl-diphospho-ditrans,octacis-undecaprenol. UDP-N-acetyl-D-mannosamine + N-Acetyl-alpha-D-glucosaminyl-diphospho-ditrans,octacis-undecaprenol <=> N-Acetyl-beta-D-mannosaminyl-(1->4)-N-acetyl-alpha-D-glucosaminyl-diphospho-ditrans,octacis-undecaprenol + UDP (R06129, EC 2.4.1.187). Catalysed by N-acetylglucosaminyldiphosphoundecaprenol N-acetyl-beta-D-mannosaminyltransferase: D5F53_00400.
* UDP-D-glucose + 1,2-Diacyl-sn-glycerol => beta-Glc-DAG. UDP-D-glucose + 1,2-Diacyl-sn-glycerol <=> UDP + beta-Glc-DAG (R12898, EC 2.4.1.315). Catalysed by processive 1,2-diacylglycerol beta-glucosyltransferase: D5F53_03305, D5F53_04235, D5F53_11525.
* UDP-D-glucose + beta-Glc-DAG => Glc2-DAG. UDP-D-glucose + beta-Glc-DAG <=> UDP + Glc2-DAG (R12899, EC 2.4.1.315). Catalysed by processive 1,2-diacylglycerol beta-glucosyltransferase: D5F53_03305, D5F53_04235, D5F53_11525.
* Phosphatidylglycerol + Glc2-DAG => GroP-Glc2DAG. Phosphatidylglycerol + Glc2-DAG <=> 1,2-Diacyl-sn-glycerol + GroP-Glc2DAG (R12900, EC 2.7.8.20). Catalysed by lipoteichoic acid synthase: D5F53_07045.
* Phosphatidylglycerol + GroP-Glc2DAG => Polyglycerolphosphate lipoteichoic acid. n Phosphatidylglycerol + GroP-Glc2DAG <=> n 1,2-Diacyl-sn-glycerol + Polyglycerolphosphate lipoteichoic acid (R12901). Catalysed by lipoteichoic acid synthase: D5F53_07045.
* Phosphatidylglycerol + GroP-Gal-Glc-DAG => Polyglycerolphosphate lipoteichoic acid. n Phosphatidylglycerol + GroP-Gal-Glc-DAG <=> n 1,2-Diacyl-sn-glycerol + Polyglycerolphosphate lipoteichoic acid (R12813). Catalysed by lipoteichoic acid synthase: D5F53_07045.

Other genes on the map
* D5F53_03345: hypothetical protein [K01005; EC 2.7.8.-]
* D5F53_20695: LytR family transcriptional regulator [K01005; EC 2.7.8.-]
* D5F53_23830: LytR family transcriptional regulator [K01005; EC 2.7.8.-]
* D5F53_25185: LytR family transcriptional regulator [K01005; EC 2.7.8.-]
* D5F53_30125: LytR family transcriptional regulator [K01005; EC 2.7.8.-]
